Organism: Methanoregula formicica SMSP, genome GCF_000327485.1 (Euryarchaeota); 4 of 11 orthologous groups of one pathway present.

- SsnA, Cytosine deaminase (COG0402; EC 3.5.4.1): METFOR_RS08975 (WP_015285814.1, 347 aa), METFOR_RS10120 (WP_015286042.1, 441 aa)
- Udk, Uridine kinase (COG0572; EC 2.7.1.48): METFOR_RS13880 (WP_015286790.1, 321 aa)
- DeoA, Thymidine phosphorylase (COG0213; EC 2.4.2.4): METFOR_RS13000 (WP_015286618.1, 508 aa)
- NrdA, Ribonucleotide reductase alpha subunit (COG0209; EC 1.17.4.1): METFOR_RS00855 (WP_015284215.1, 736 aa)
Not found in this genome: Cdd (COG0295), Upp (COG0035), PyrR (COG2065), NrdB (COG0208), Tdk (COG1435), Udp (COG2820), URH1 (COG1957)

Pathway or system: Pyrimidine salvage.
